Organism: Amycolatopsis saalfeldensis. Proteins placed by automatic annotation (unreviewed entries).

Sub-pathway: 4-amino-2-methyl-5-diphosphomethylpyrimidine from 5-amino-1-(5-phospho-D-ribosyl)imidazole
Step 2 of 3: hydroxymethylpyrimidine kinase (EC 2.7.1.49); phosphooxymethylpyrimidine kinase (EC 2.7.4.7). Genes: SAMN04489732_105175 (A0A1H8WGS2), SAMN04489732_105170 (A0A1H8WI45)
  4-amino-5-hydroxymethyl-2-methylpyrimidine + ATP = 4-amino-2-methyl-5-(phosphooxymethyl)pyrimidine + ADP + H(+) [RHEA:23096]
  4-amino-2-methyl-5-(phosphooxymethyl)pyrimidine + ATP = 4-amino-2-methyl-5-(diphosphooxymethyl)pyrimidine + ADP [RHEA:19893]

Sub-pathway: thiamine phosphate from 4-amino-2-methyl-5-diphosphomethylpyrimidine and 4-methyl-5-(2-phosphoethyl)-thiazole
Step 1 of 1: thiamine phosphate synthase (EC 2.5.1.3). Genes: thiE (SAMN04489732_105164, A0A1H8WG77)
  2-[(2R,5Z)-2-carboxy-4-methylthiazol-5(2H)-ylidene]ethyl phosphate + 4-amino-2-methyl-5-(diphosphooxymethyl)pyrimidine + 2 H(+) = thiamine phosphate + CO2 + diphosphate [RHEA:47844]
  4-methyl-5-(2-phosphooxyethyl)-thiazole + 4-amino-2-methyl-5-(diphosphooxymethyl)pyrimidine + H(+) = thiamine phosphate + diphosphate [RHEA:22328]
  2-(2-carboxy-4-methylthiazol-5-yl)ethyl phosphate + 4-amino-2-methyl-5-(diphosphooxymethyl)pyrimidine + 2 H(+) = thiamine phosphate + CO2 + diphosphate [RHEA:47848]

Sub-pathway: thiamine diphosphate from thiamine phosphate
Step 1 of 1: thiamine-phosphate kinase (EC 2.7.4.16). Genes: thiL (SAMN04489732_11623, A0A1H8YGT3)
  thiamine phosphate + ATP = thiamine diphosphate + ADP [RHEA:15913]

Not placed at a step:
Member: glycine oxidase (EC 1.4.3.19). Genes: SAMN04489732_105166 (A0A1H8WGD9)
  glycine + O2 + H2O = glyoxylate + H2O2 + NH4(+) [RHEA:11532]
Member: phosphomethylpyrimidine synthase (EC 4.1.99.17). Genes: thiC (SAMN04489732_105176, A0A1H8WGL2)
  5-amino-1-(5-phospho-beta-D-ribosyl)imidazole + S-adenosyl-L-methionine = 4-amino-2-methyl-5-(phosphooxymethyl)pyrimidine + CO + 5'-deoxyadenosine + formate + L-methionine + 3 H(+) [RHEA:24840]
Member: thiazole synthase (EC 2.8.1.10). Genes: thiG (SAMN04489732_105168, A0A1H8WI11)
  [ThiS sulfur-carrier protein]-C-terminal-Gly-aminoethanethioate + 2-iminoacetate + 1-deoxy-D-xylulose 5-phosphate = [ThiS sulfur-carrier protein]-C-terminal Gly-Gly + 2-[(2R,5Z)-2-carboxy-4-methylthiazol-5(2H)-ylidene]ethyl phosphate + 2 H2O + H(+) [RHEA:26297]

Pathway: thiamine diphosphate biosynthesis (cofactor biosynthesis) in Amycolatopsis saalfeldensis.
